Organism: Gelidibacter sediminis. Proteins placed by automatic annotation (unreviewed entries).

Sub-pathway: 7,8-diaminononanoate from 8-amino-7-oxononanoate (SAM route)
Step 1 of 1: adenosylmethionine--8-amino-7-oxononanoate transaminase (EC 2.6.1.62). Genes: bioA (BXY82_1120, A0A4R7Q7S1)
  (8S)-8-amino-7-oxononanoate + S-adenosyl-L-methionine = S-adenosyl-4-methylsulfanyl-2-oxobutanoate + (7R,8S)-7,8-diammoniononanoate [RHEA:16861]

Sub-pathway: biotin from 7,8-diaminononanoate
Step 1 of 2: dethiobiotin synthase (EC 6.3.3.3). Genes: bioD (BXY82_1121, A0A4R7Q838)
  (7R,8S)-7,8-diammoniononanoate + CO2 + ATP = (4R,5S)-dethiobiotin + ADP + phosphate + 3 H(+) [RHEA:15805]
Step 2 of 2: biotin synthase (EC 2.8.1.6). Genes: bioB (BXY82_1118, A0A4R7Q9Z4)
  (4R,5S)-dethiobiotin + (sulfur carrier)-SH + 2 reduced [2Fe-2S]-[ferredoxin] + 2 S-adenosyl-L-methionine = (sulfur carrier)-H + biotin + 2 5'-deoxyadenosine + 2 L-methionine + 2 oxidized [2Fe-2S]-[ferredoxin] [RHEA:22060]

Pathway: biotin biosynthesis (cofactor biosynthesis) in Gelidibacter sediminis.
